# Novobiocin biosynthesis - Rahnella inusitata
KEGG pathway riu00401
Organism: Rahnella inusitata (Prokaryotes > Bacteria > Enterobacteria > Rahnella)
Genes are placed on KEGG's reference pathway by orthology. The organism may not use every step.
Class: Metabolism > Biosynthesis of other secondary metabolites

Reactions:
* L-Tyrosine <=> 3-(4-Hydroxyphenyl)pyruvate. L-Tyrosine + 2-Oxoglutarate <=> 3-(4-Hydroxyphenyl)pyruvate + L-Glutamate (R00734, EC 2.6.1.1, 2.6.1.57, 2.6.1.9). Catalysed by aspartate aminotransferase: I2123_16390; histidinol-phosphate aminotransferase: hisC (I2123_14940); aromatic-amino-acid transaminase: I2123_00045.
* Prephenate => 3-(4-Hydroxyphenyl)pyruvate. Prephenate + NAD+ <=> 3-(4-Hydroxyphenyl)pyruvate + CO2 + NADH + H+ (R01728, EC 1.3.1.12). Catalysed by chorismate mutase / prephenate dehydrogenase: tyrA (I2123_05645).
